LPS lipid A biosynthesis in Pseudoduganella namucuonensis

Class: Bacterial outer membrane biogenesis. Proteins placed by automatic annotation (unreviewed entries).

Member: UDP-N-acetylglucosamine diphosphorylase (EC 2.7.7.23); glucosamine-1-phosphate N-acetyltransferase (EC 2.3.1.157). Genes: glmU (SAMN05216552_1003110, A0A1I7G7L6)
  N-acetyl-alpha-D-glucosamine 1-phosphate + UTP + H(+) = UDP-N-acetyl-alpha-D-glucosamine + diphosphate [RHEA:13509]
  alpha-D-glucosamine 1-phosphate + acetyl-CoA = N-acetyl-alpha-D-glucosamine 1-phosphate + CoA + H(+) [RHEA:13725]
Member: UDP-3-O-(3-hydroxymyristoyl)glucosamine N-acyltransferase (EC 2.3.1.191). Genes: lpxD (SAMN05216552_105013, A0A1I7M2T3)
  a UDP-3-O-[(3R)-3-hydroxyacyl]-alpha-D-glucosamine + a (3R)-hydroxyacyl-[ACP] = a UDP-2-N,3-O-bis[(3R)-3-hydroxyacyl]-alpha-D-glucosamine + holo-[ACP] + H(+) [RHEA:53836]
Member: lipid-A-disaccharide synthase (EC 2.4.1.182). Genes: lpxB (SAMN05216552_105016, A0A1I7M2V4)
  a lipid X + a UDP-2-N,3-O-bis[(3R)-3-hydroxyacyl]-alpha-D-glucosamine = a lipid A disaccharide + UDP + H(+) [RHEA:67828]
